Benzoate degradation - Nitrospina watsonii
KEGG pathway nwt00362
Organism: Nitrospina watsonii (Prokaryotes > Bacteria > Nitrospinota > Nitrospina)
Derived from the reference map by orthology, which does not show that the pathway is active here.
Class: Metabolism > Xenobiotics biodegradation and metabolism

Reactions:
Crotonoyl-CoA => (S)-3-Hydroxybutanoyl-CoA. (S)-3-Hydroxybutanoyl-CoA <=> Crotonoyl-CoA + H2O (R03026, EC 4.2.1.17). Catalysed by enoyl-CoA hydratase: fadB (NSPWAT_1099).
(S)-3-Hydroxybutanoyl-CoA => Acetoacetyl-CoA. (S)-3-Hydroxybutanoyl-CoA + NADP+ <=> Acetoacetyl-CoA + NADPH + H+ (R01976, EC 1.1.1.157). Catalysed by 3-hydroxybutyryl-CoA dehydrogenase: hbd (NSPWAT_2470).
Acetoacetyl-CoA => Acetyl-CoA. 2 Acetyl-CoA <=> CoA + Acetoacetyl-CoA (R00238, EC 2.3.1.9). Catalysed by acetyl-CoA C-acetyltransferase: atoB (NSPWAT_2282), NSPWAT_2472, phaA (NSPWAT_2474).
Glutaconyl-1-CoA => Crotonoyl-CoA. Glutaconyl-1-CoA <=> Crotonoyl-CoA + CO2 (R03028, EC 1.3.8.6, 7.2.4.5). Catalysed by carboxybiotin decarboxylase: gcdB (NSPWAT_0432).
